Fatty acid elongation - Pungitius pungitius (ninespine stickleback)
KEGG pathway ppug00062
Organism: Pungitius pungitius (ninespine stickleback) (Eukaryotes > Animals > Fishes > other Teleostei)
The steps and any description are KEGG's general ones. This genome's genes are matched to them by orthology.
Class: Metabolism > Lipid metabolism

[Fatty acid elongation in mitochondria (module M00085, complete in this genome)]
1. Acyl-CoA + Acetyl-CoA => 3-Oxoacyl-CoA. Acyl-CoA + Acetyl-CoA <=> CoA + 3-Oxoacyl-CoA (R00391, EC 2.3.1.16). Catalysed by acetyl-CoA acyltransferase 2: acaa2 (119225245); acetyl-CoA acyltransferase: hadhb (119194992).
2. 3-Oxoacyl-CoA <=> (3S)-3-Hydroxyacyl-CoA. (3S)-3-Hydroxyacyl-CoA + NAD+ <=> 3-Oxoacyl-CoA + NADH + H+ (R01778, EC 1.1.1.211, 1.1.1.35). Catalysed by 3-hydroxyacyl-CoA dehydrogenase: hadh (119217779); enoyl-CoA hydratase / long-chain 3-hydroxyacyl-CoA dehydrogenase: hadhab (119227720).
3. (3S)-3-Hydroxyacyl-CoA <=> trans-2,3-Dehydroacyl-CoA. (3S)-3-Hydroxyacyl-CoA <=> trans-2,3-Dehydroacyl-CoA + H2O (R02685, EC 4.2.1.17). Catalysed by enoyl-CoA hydratase: echs1 (119214324); enoyl-CoA hydratase / long-chain 3-hydroxyacyl-CoA dehydrogenase: hadhab.
4. trans-2,3-Dehydroacyl-CoA => Acyl-CoA. Acyl-CoA + NADP+ <=> trans-2,3-Dehydroacyl-CoA + NADPH + H+ (R07162, EC 1.3.1.38). Catalysed by mitochondrial enoyl-[acyl-carrier protein] reductase / trans-2-enoyl-CoA reductase: mecr (119197899).
5. From the substrate of step 1: Butanoyl-CoA + Acetyl-CoA => 3-Oxohexanoyl-CoA. Acetyl-CoA + Butanoyl-CoA <=> CoA + 3-Oxohexanoyl-CoA (R01177, EC 2.3.1.16). Catalysed by acetyl-CoA acyltransferase 2: acaa2; acetyl-CoA acyltransferase: hadhb.
6. 3-Oxohexanoyl-CoA <=> (S)-Hydroxyhexanoyl-CoA. (S)-Hydroxyhexanoyl-CoA + NAD+ <=> 3-Oxohexanoyl-CoA + NADH + H+ (R04748, EC 1.1.1.211, 1.1.1.35). Catalysed by 3-hydroxyacyl-CoA dehydrogenase: hadh; enoyl-CoA hydratase / long-chain 3-hydroxyacyl-CoA dehydrogenase: hadhab.
7. (S)-Hydroxyhexanoyl-CoA <=> trans-Hex-2-enoyl-CoA. (S)-Hydroxyhexanoyl-CoA <=> trans-Hex-2-enoyl-CoA + H2O (R04749, EC 4.2.1.17). Catalysed by enoyl-CoA hydratase: echs1; enoyl-CoA hydratase / long-chain 3-hydroxyacyl-CoA dehydrogenase: hadhab.
8. trans-Hex-2-enoyl-CoA => Hexanoyl-CoA. trans-Hex-2-enoyl-CoA + NADPH + H+ <=> Hexanoyl-CoA + NADP+ (R06985, EC 1.3.1.38). Catalysed by mitochondrial enoyl-[acyl-carrier protein] reductase / trans-2-enoyl-CoA reductase: mecr.
9. Hexanoyl-CoA + Acetyl-CoA => 3-Oxooctanoyl-CoA. Hexanoyl-CoA + Acetyl-CoA <=> CoA + 3-Oxooctanoyl-CoA (R04747, EC 2.3.1.16). Catalysed by acetyl-CoA acyltransferase 2: acaa2; acetyl-CoA acyltransferase: hadhb.
10. 3-Oxooctanoyl-CoA <=> (S)-3-Hydroxyoctanoyl-CoA. (S)-3-Hydroxyoctanoyl-CoA + NAD+ <=> 3-Oxooctanoyl-CoA + NADH + H+ (R04745, EC 1.1.1.211, 1.1.1.35). Catalysed by 3-hydroxyacyl-CoA dehydrogenase: hadh; enoyl-CoA hydratase / long-chain 3-hydroxyacyl-CoA dehydrogenase: hadhab.
11. (S)-3-Hydroxyoctanoyl-CoA <=> trans-Oct-2-enoyl-CoA. (S)-3-Hydroxyoctanoyl-CoA <=> trans-Oct-2-enoyl-CoA + H2O (R04746, EC 4.2.1.17). Catalysed by enoyl-CoA hydratase: echs1; enoyl-CoA hydratase / long-chain 3-hydroxyacyl-CoA dehydrogenase: hadhab.
12. trans-Oct-2-enoyl-CoA => Octanoyl-CoA. Octanoyl-CoA + NADP+ <=> trans-Oct-2-enoyl-CoA + NADPH + H+ (R03776, EC 1.3.1.38). Catalysed by mitochondrial enoyl-[acyl-carrier protein] reductase / trans-2-enoyl-CoA reductase: mecr.
13. Octanoyl-CoA + Acetyl-CoA => 3-Oxodecanoyl-CoA. Octanoyl-CoA + Acetyl-CoA <=> CoA + 3-Oxodecanoyl-CoA (R03778, EC 2.3.1.16). Catalysed by acetyl-CoA acyltransferase 2: acaa2; acetyl-CoA acyltransferase: hadhb.
14. 3-Oxodecanoyl-CoA <=> (S)-Hydroxydecanoyl-CoA. (S)-Hydroxydecanoyl-CoA + NAD+ <=> 3-Oxodecanoyl-CoA + NADH + H+ (R04743, EC 1.1.1.211, 1.1.1.35). Catalysed by 3-hydroxyacyl-CoA dehydrogenase: hadh; enoyl-CoA hydratase / long-chain 3-hydroxyacyl-CoA dehydrogenase: hadhab.
15. (S)-Hydroxydecanoyl-CoA <=> trans-Dec-2-enoyl-CoA. (S)-Hydroxydecanoyl-CoA <=> trans-Dec-2-enoyl-CoA + H2O (R04744, EC 4.2.1.17). Catalysed by enoyl-CoA hydratase: echs1; enoyl-CoA hydratase / long-chain 3-hydroxyacyl-CoA dehydrogenase: hadhab.
16. trans-Dec-2-enoyl-CoA => Decanoyl-CoA. Decanoyl-CoA + NADP+ <=> trans-Dec-2-enoyl-CoA + NADPH + H+ (R04753, EC 1.3.1.38). Catalysed by mitochondrial enoyl-[acyl-carrier protein] reductase / trans-2-enoyl-CoA reductase: mecr.
17. Decanoyl-CoA + Acetyl-CoA => 3-Oxododecanoyl-CoA. Decanoyl-CoA + Acetyl-CoA <=> CoA + 3-Oxododecanoyl-CoA (R04742, EC 2.3.1.16). Catalysed by acetyl-CoA acyltransferase 2: acaa2; acetyl-CoA acyltransferase: hadhb.
18. 3-Oxododecanoyl-CoA <=> (S)-3-Hydroxydodecanoyl-CoA. (S)-3-Hydroxydodecanoyl-CoA + NAD+ <=> 3-Oxododecanoyl-CoA + NADH + H+ (R04741, EC 1.1.1.211, 1.1.1.35). Catalysed by 3-hydroxyacyl-CoA dehydrogenase: hadh; enoyl-CoA hydratase / long-chain 3-hydroxyacyl-CoA dehydrogenase: hadhab.
19. (S)-3-Hydroxydodecanoyl-CoA <=> 2-trans-Dodecenoyl-CoA. (S)-3-Hydroxydodecanoyl-CoA <=> 2-trans-Dodecenoyl-CoA + H2O (R04170, EC 4.2.1.17). Catalysed by enoyl-CoA hydratase: echs1; enoyl-CoA hydratase / long-chain 3-hydroxyacyl-CoA dehydrogenase: hadhab.
20. 2-trans-Dodecenoyl-CoA => Lauroyl-CoA. Lauroyl-CoA + NADP+ <=> 2-trans-Dodecenoyl-CoA + NADPH + H+ (R03856, EC 1.3.1.38). Catalysed by mitochondrial enoyl-[acyl-carrier protein] reductase / trans-2-enoyl-CoA reductase: mecr.
21. Lauroyl-CoA + Acetyl-CoA => 3-Oxotetradecanoyl-CoA. Lauroyl-CoA + Acetyl-CoA <=> CoA + 3-Oxotetradecanoyl-CoA (R03858, EC 2.3.1.16). Catalysed by acetyl-CoA acyltransferase 2: acaa2; acetyl-CoA acyltransferase: hadhb.
22. 3-Oxotetradecanoyl-CoA <=> (S)-3-Hydroxytetradecanoyl-CoA. (S)-3-Hydroxytetradecanoyl-CoA + NAD+ <=> 3-Oxotetradecanoyl-CoA + NADH (R04739, EC 1.1.1.211, 1.1.1.35). Catalysed by 3-hydroxyacyl-CoA dehydrogenase: hadh; enoyl-CoA hydratase / long-chain 3-hydroxyacyl-CoA dehydrogenase: hadhab.
23. (S)-3-Hydroxytetradecanoyl-CoA <=> trans-Tetradec-2-enoyl-CoA. (S)-3-Hydroxytetradecanoyl-CoA <=> trans-Tetradec-2-enoyl-CoA + H2O (R04740, EC 4.2.1.17). Catalysed by enoyl-CoA hydratase: echs1; enoyl-CoA hydratase / long-chain 3-hydroxyacyl-CoA dehydrogenase: hadhab.
24. trans-Tetradec-2-enoyl-CoA => Tetradecanoyl-CoA. Tetradecanoyl-CoA + NADP+ <=> trans-Tetradec-2-enoyl-CoA + NADPH + H+ (R03989, EC 1.3.1.38). Catalysed by mitochondrial enoyl-[acyl-carrier protein] reductase / trans-2-enoyl-CoA reductase: mecr.
25. Tetradecanoyl-CoA + Acetyl-CoA => 3-Oxopalmitoyl-CoA. Tetradecanoyl-CoA + Acetyl-CoA <=> CoA + 3-Oxopalmitoyl-CoA (R03991, EC 2.3.1.16). Catalysed by acetyl-CoA acyltransferase 2: acaa2; acetyl-CoA acyltransferase: hadhb.
26. 3-Oxopalmitoyl-CoA <=> (S)-3-Hydroxyhexadecanoyl-CoA. (S)-3-Hydroxyhexadecanoyl-CoA + NAD+ <=> 3-Oxopalmitoyl-CoA + NADH + H+ (R04737, EC 1.1.1.211, 1.1.1.35). Catalysed by 3-hydroxyacyl-CoA dehydrogenase: hadh; enoyl-CoA hydratase / long-chain 3-hydroxyacyl-CoA dehydrogenase: hadhab.
27. (S)-3-Hydroxyhexadecanoyl-CoA <=> trans-Hexadec-2-enoyl-CoA. (S)-3-Hydroxyhexadecanoyl-CoA <=> trans-Hexadec-2-enoyl-CoA + H2O (R04738, EC 4.2.1.17). Catalysed by enoyl-CoA hydratase: echs1; enoyl-CoA hydratase / long-chain 3-hydroxyacyl-CoA dehydrogenase: hadhab.
28. trans-Hexadec-2-enoyl-CoA => Palmitoyl-CoA. Palmitoyl-CoA + NADP+ <=> trans-Hexadec-2-enoyl-CoA + NADPH + H+ (R01278, EC 1.3.1.38). Catalysed by mitochondrial enoyl-[acyl-carrier protein] reductase / trans-2-enoyl-CoA reductase: mecr.

[Further reactions]
  Palmitoyl-CoA => Hexadecanoic acid. Palmitoyl-CoA + H2O <=> CoA + Hexadecanoic acid (R01274, EC 3.1.2.2, 3.1.2.22). Catalysed by acyl-coenzyme A thioesterase 1/2/4: 134105237; palmitoyl-protein thioesterase: 119197628, ppt1 (119219114), ppt2b (119219518); acyl-coenzyme A thioesterase 7: acot7 (119221875).
  Malonyl-CoA + Very-long-chain acyl-CoA => Very-long-chain 3-oxoacyl-CoA. Very-long-chain acyl-CoA + Malonyl-CoA <=> Very-long-chain 3-oxoacyl-CoA + CO2 + CoA (R10825, EC 2.3.1.199). Catalysed by elongation of very long chain fatty acids protein 5: elovl5 (119214089); elongation of very long chain fatty acids protein 1: elovl1a (119209224), elovl1b (119216483); elongation of very long chain fatty acids protein 4: 119195215, elovl4a (119197917), elovl8a (119209845), 119216379, elovl8b (119216380); elongation of very long chain fatty acids protein 7: elovl7a (119224680).
  Very-long-chain 3-oxoacyl-CoA => Very-long-chain (3R)-3-hydroxyacyl-CoA. Very-long-chain (3R)-3-hydroxyacyl-CoA + NADP+ <=> Very-long-chain 3-oxoacyl-CoA + NADPH + H+ (R10826, EC 1.1.1.330). Catalysed by 17beta-estradiol 17-dehydrogenase / very-long-chain 3-oxoacyl-CoA reductase: hsd17b12a (119196546), hsd20b2 (119215073), 119228980.
  Very-long-chain (3R)-3-hydroxyacyl-CoA => Very-long-chain trans-2,3-dehydroacyl-CoA. Very-long-chain (3R)-3-hydroxyacyl-CoA <=> Very-long-chain trans-2,3-dehydroacyl-CoA + H2O (R10827, EC 4.2.1.134). Catalysed by very-long-chain (3R)-3-hydroxyacyl-CoA dehydratase: hacd3 (119196178), hacd1 (119198825), hacd4 (119222448), 119224913, hacd2 (119229127).
  Very-long-chain trans-2,3-dehydroacyl-CoA => Long-chain acyl-CoA. Very-long-chain acyl-CoA + NADP+ <=> Very-long-chain trans-2,3-dehydroacyl-CoA + NADPH + H+ (R10828, EC 1.3.1.93). Catalysed by very-long-chain enoyl-CoA reductase: tecrl2a (119198318), tecrb (119217402), tecra (119220462).
  Long-chain acyl-CoA => Long-chain fatty acid. Long-chain acyl-CoA + H2O <=> Long-chain fatty acid + CoA (R09450, EC 3.1.2.2). Catalysed by acyl-coenzyme A thioesterase 1/2/4: 134105237; acyl-coenzyme A thioesterase THEM4: them4 (119197839); acyl-coenzyme A thioesterase 7: acot7; acyl-coenzyme A thioesterase MBLAC2: mblac2 (119225677).

[Modules complete in this genome]
  Fatty acid elongation in endoplasmic reticulum (M00415)
  Fatty acid elongation in mitochondria (M00085)
